Chorismate biosynthesis in Glycomyces paridis

Class: Metabolic intermediate biosynthesis. Proteins placed by automatic annotation (unreviewed entries).

Sub-pathway: chorismate from D-erythrose 4-phosphate and phosphoenolpyruvate
Step 1 of 7: 3-deoxy-7-phosphoheptulonate synthase (EC 2.5.1.54). Genes: E9998_21660 (A0A4S8P2Z4), E9998_11830 (A0A4S8PD51)
  D-erythrose 4-phosphate + phosphoenolpyruvate + H2O = 7-phospho-2-dehydro-3-deoxy-D-arabino-heptonate + phosphate [RHEA:14717]
Step 2 of 7: 3-dehydroquinate synthase (EC 4.2.3.4); shikimate kinase (EC 2.7.1.71). Genes: aroB (E9998_04975, A0A4S8PJ77)
  7-phospho-2-dehydro-3-deoxy-D-arabino-heptonate = 3-dehydroquinate + phosphate [RHEA:21968]
  shikimate + ATP = 3-phosphoshikimate + ADP + H(+) [RHEA:13121]
Step 3 of 7: 3-dehydroquinate dehydratase (EC 4.2.1.10). Genes: aroQ (E9998_04980, A0A4S8PQC0)
  3-dehydroquinate = 3-dehydroshikimate + H2O [RHEA:21096]
Step 6 of 7: 3-phosphoshikimate 1-carboxyvinyltransferase (EC 2.5.1.19). Genes: aroA (E9998_02655, A0A4S8PTC6)
  3-phosphoshikimate + phosphoenolpyruvate = 5-O-(1-carboxyvinyl)-3-phosphoshikimate + phosphate [RHEA:21256]
Step 7 of 7: chorismate synthase (EC 4.2.3.5). Genes: aroC (E9998_04970, A0A4S8PJ82)
  5-O-(1-carboxyvinyl)-3-phosphoshikimate = chorismate + phosphate [RHEA:21020]
